RNA biosynthesis > RNA polymerase III-dependent transcription > TFIIIf transcription factor heterodimer > large subunit
Asparagus officinalis, MapMan bin assignment (PLAZA 5.0)

Identifier: 15.4.6.2
Parent bin: RNA biosynthesis > RNA polymerase III-dependent transcription > TFIIIf transcription factor heterodimer

Genes assigned to this bin (2):
- evm.TU.AsparagusV1_08.3379.V1.1
- evm.TU.AsparagusV1_02.303.V1.1
